One subsystem of Aeromonas_bestiarum_S9_bc9__testmultiplegenomes_RAST_fbamodel_SEED_model (TheMEMOLab/SalmonMicrobialGenomeAtlas_SMGA), a genome-scale metabolic model of Aeromonas bestiarum: 9 reactions and 8 genes.
The model file names no subsystems; reactions are grouped by the subsystem or pathway that their identifiers have in BiGG, VMH, KEGG or MetaCyc, so a group may be only a fragment of its pathway.

1. 5-methyltetrahydrofolate:NADP+ oxidoreductase, EC 1.5.1.20
   NADP + 5-Methyltetrahydrofolate ⇌ NADPH + H+ + 5-10-Methylenetetrahydrofolate  (cytosol_0)
   Genes: Aeromonas_bestiarum_S9_bc9__testmultiplegenomes.RAST.CDS.4004

2. 5,10-methylenetetrahydrofolate:NADP+ oxidoreductase, EC 1.5.1.5
   NADP + 5-10-Methylenetetrahydrofolate ⇌ NADPH + 5-10-Methenyltetrahydrofolate  (cytosol_0)
   Genes: Aeromonas_bestiarum_S9_bc9__testmultiplegenomes.RAST.CDS.1031

3. 5,10-Methenyltetrahydrofolate 5-hydrolase(decyclizing), EC 3.5.4.9
   H2O + 5-10-Methenyltetrahydrofolate ⇌ H+ + 10-Formyltetrahydrofolate  (cytosol_0)
   Genes: Aeromonas_bestiarum_S9_bc9__testmultiplegenomes.RAST.CDS.1031

4. rxn03005, EC 2.1.2.2
   2 H+ + Tetrahydrofolate + N-Formyl-GAR ⇌ H2O + 5-10-Methenyltetrahydrofolate + GAR  (cytosol_0)
   Genes: Aeromonas_bestiarum_S9_bc9__testmultiplegenomes.RAST.CDS.657

5. S Aminomethyldihydrolipoylprotein 6S tetrahydrofolate aminomethyltransferase ammonia forming, EC 2.1.2.10
   H2O + 5-10-Methenyltetrahydrofolate ⇌ H+ + 5-Formyltetrahydrofolate  (cytosol_0)
   Genes: Aeromonas_bestiarum_S9_bc9__testmultiplegenomes.RAST.CDS.153

6. 5-Formyltetrahydrofolate cyclo-ligase (ADP-forming), EC 6.3.3.2
   ATP + 5-Formyltetrahydrofolate → ADP + Phosphate + 5-10-Methenyltetrahydrofolate  (cytosol_0)
   Genes: Aeromonas_bestiarum_S9_bc9__testmultiplegenomes.RAST.CDS.811

7. Formate:tetrahydrofolate ligase (ADP-forming), EC 6.3.4.3
   ATP + Formate + Tetrahydrofolate → ADP + Phosphate + 10-Formyltetrahydrofolate  (cytosol_0)
   Genes: Aeromonas_bestiarum_S9_bc9__testmultiplegenomes.RAST.CDS.1940

8. 5,6,7,8-Tetrahydrofolate:NADP+ oxidoreductase, EC 1.5.1.3
   NADP + Tetrahydrofolate ⇌ NADPH + H+ + Dihydrofolate  (cytosol_0)
   Genes: Aeromonas_bestiarum_S9_bc9__testmultiplegenomes.RAST.CDS.3893 or Aeromonas_bestiarum_S9_bc9__testmultiplegenomes.RAST.CDS.108

9. Dihydrofolate:NADP+ oxidoreductase, EC 1.5.1.3
   NADP + Dihydrofolate ⇌ NADPH + H+ + Folate  (cytosol_0)
   Genes: Aeromonas_bestiarum_S9_bc9__testmultiplegenomes.RAST.CDS.3893 or Aeromonas_bestiarum_S9_bc9__testmultiplegenomes.RAST.CDS.108

Subsystem: One carbon pool by folate